MapMan bin: Vesicle trafficking > endocytic trafficking > ESCRT-mediated sorting > ESCRT-III complex > component VPS32/SNF7
Species: Oryza brachyantha
Database: MapMan bin assignment (PLAZA 5.0)
Identifier: 22.4.1.3.2
Parent bin: Vesicle trafficking > endocytic trafficking > ESCRT-mediated sorting > ESCRT-III complex

Genes assigned to this bin (4):
LOC102717182, LOC102710355, LOC102717348, LOC102704282
